NAD metabolism in Lachnospiraceae nov ERR1022481
Subsystem of AGORA2 Lachnospiraceae nov ERR1022481, a genome-scale metabolic model of Lachnospiraceae nov ERR1022481, version 2.01. It holds 13 reactions and 7 genes.
Reactions are grouped by the subsystem they have in other AGORA2 strains.

1. L-aspartate oxidase (ASPO1), EC 1.4.3.16
   L-aspartate + H2O + O2 => Hydrogen peroxide + Ammonium + Oxaloacetate  (cytoplasm)
   Genes: ERR1022481.contigs.RAST.CDS.2714

2. L-aspartate oxidase (ASPO5), EC 1.4.3.16
   L-aspartate + Fumarate => H+ + Iminoaspartate + Succinate  (cytoplasm)

3. L-aspartate oxidase (ASPO6), EC 1.4.3.16
   L-aspartate + O2 => Hydrogen peroxide + H+ + Iminoaspartate  (cytoplasm)
   Genes: ERR1022481.contigs.RAST.CDS.2714

4. NAD Kinase (NADK), EC 2.7.1.23
   ATP + NAD+ => ADP + H+ + NADP+  (cytoplasm)
   Genes: ERR1022481.contigs.RAST.CDS.3241

5. NAD kinase (dTTP) (NADK2), EC 2.7.1.23
   dTTP + NAD+ => dTDP + H+ + NADP+  (cytoplasm)
   Genes: ERR1022481.contigs.RAST.CDS.3241

6. Purine-Nucleoside Phosphorylase (PNP), EC 2.4.2.-, 2.4.2.1
   phosphate + N-Ribosylnicotinamide <=> H+ + Nicotinamide + alpha-D-Ribose 1-phosphate  (cytoplasm)
   Genes: ERR1022481.contigs.RAST.CDS.358

7. nicotinamidase (NNAM), EC 3.5.1.19
   H2O + Nicotinamide => Nicotinate + Ammonium  (cytoplasm)
   Genes: ERR1022481.contigs.RAST.CDS.1449

8. NAPRTase (NAPRT), EC 2.4.2.11
   H+ + Nicotinate + 5-Phospho-alpha-D-ribose 1-diphosphate => Nicotinate D-ribonucleotide + Diphosphate  (cytoplasm)
   Genes: ERR1022481.contigs.RAST.CDS.1845

9. Nicotinate-Nucleotide Adenylyltransferase (NNATr), EC 2.7.7.1, 2.7.7.18
   ATP + H+ + Nicotinate D-ribonucleotide => Deamino-NAD+ + Diphosphate  (cytoplasm)

10. NAD synthase (nh3) (NADS1), EC 6.3.1.5, 6.3.5.1
   ATP + Deamino-NAD+ + Ammonium => AMP + H+ + NAD+ + Diphosphate  (cytoplasm)
   Genes: ERR1022481.contigs.RAST.CDS.1847

11. NAD Synthase (Glutamine-Hydrolysing) (NADS2), EC 6.3.5.1
   ATP + Deamino-NAD+ + L-glutamine + H2O => AMP + L-glutamate + H+ + NAD+ + Diphosphate  (cytoplasm)
   Genes: ERR1022481.contigs.RAST.CDS.1847

12. Nicotinate-nucleotide dimethylbenzimidazole phosphoribosyltransferase (NNDMBRT), EC 2.4.2.21
   5,6-Dimethylbenzimidazole + Nicotinate D-ribonucleotide => N1-(5-Phospho-alpha-D-ribosyl)-5,6-dimethylbenzimidazole + H+ + Nicotinate  (cytoplasm)
   Genes: ERR1022481.contigs.RAST.CDS.2316

13. nucleotide phosphatase (NP1_r), EC 2.4.2.1
   H+ + Nicotinate + alpha-D-Ribose 1-phosphate <=> Nicotinate D-ribonucleoside + phosphate  (cytoplasm)
   Genes: ERR1022481.contigs.RAST.CDS.358

Genes: ERR1022481.contigs.RAST.CDS.2714, ERR1022481.contigs.RAST.CDS.3241, ERR1022481.contigs.RAST.CDS.1847, ERR1022481.contigs.RAST.CDS.1845, ERR1022481.contigs.RAST.CDS.1449, ERR1022481.contigs.RAST.CDS.2316, ERR1022481.contigs.RAST.CDS.358